Pathway: Aminoacyl-tRNA biosynthesis - Parageobacillus thermoglucosidasius C56-YS93
KEGG pathway gth00970
Organism: Parageobacillus thermoglucosidasius C56-YS93 (Prokaryotes > Bacteria > Bacilli > Parageobacillus)
The steps and any description are KEGG's general ones. This genome's genes are matched to them by orthology.
Class: Genetic Information Processing > Translation

## Reactions
- L-Tyrosine => L-Tyrosyl-tRNA(Tyr). ATP + L-Tyrosine + tRNA(Tyr) <=> AMP + Diphosphate + L-Tyrosyl-tRNA(Tyr) (R02918, EC 6.1.1.1). Catalysed by tyrosyl-tRNA synthetase: Geoth_0857.
- L-Alanine => L-Alanyl-tRNA. ATP + L-Alanine + tRNA(Ala) <=> AMP + Diphosphate + L-Alanyl-tRNA (R03038, EC 6.1.1.7). Catalysed by alanyl-tRNA synthetase: Geoth_1081.
- L-Arginine => L-Arginyl-tRNA(Arg). ATP + L-Arginine + tRNA(Arg) <=> AMP + Diphosphate + L-Arginyl-tRNA(Arg) (R03646, EC 6.1.1.19). Catalysed by arginyl-tRNA synthetase: Geoth_3848.
- L-Asparagine => L-Asparaginyl-tRNA(Asn). ATP + L-Asparagine + tRNA(Asn) <=> AMP + Diphosphate + L-Asparaginyl-tRNA(Asn) (R03648, EC 6.1.1.22). Catalysed by asparaginyl-tRNA synthetase: Geoth_1499.
- L-Asparaginyl-tRNA(Asn) => L-Aspartyl-tRNA(Asn). L-Asparaginyl-tRNA(Asn) + L-Glutamate + Orthophosphate + ADP <=> L-Aspartyl-tRNA(Asn) + L-Glutamine + ATP + H2O (R04212, EC 6.3.5.6). Catalysed by aspartyl-tRNA(Asn)/glutamyl-tRNA(Gln) amidotransferase subunit A: Geoth_3588; aspartyl-tRNA(Asn)/glutamyl-tRNA(Gln) amidotransferase subunit B: Geoth_3587; aspartyl-tRNA(Asn)/glutamyl-tRNA(Gln) amidotransferase subunit C: Geoth_3589.
- L-Cysteine => L-Cysteinyl-tRNA(Cys). ATP + L-Cysteine + tRNA(Cys) <=> AMP + Diphosphate + L-Cysteinyl-tRNA(Cys) (R03650, EC 6.1.1.16). Catalysed by cysteinyl-tRNA synthetase: Geoth_0109.
- L-Glutamate => L-Glutamyl-tRNA(Gln). ATP + L-Glutamate + tRNA(Gln) <=> AMP + Diphosphate + L-Glutamyl-tRNA(Gln) (R03651, EC 6.1.1.24). Catalysed by nondiscriminating glutamyl-tRNA synthetase: Geoth_0107.
- Glutaminyl-tRNA => L-Glutamyl-tRNA(Gln). Glutaminyl-tRNA + L-Glutamate + Orthophosphate + ADP <=> L-Glutamyl-tRNA(Gln) + L-Glutamine + ATP + H2O (R03905, EC 6.3.5.7). Catalysed by aspartyl-tRNA(Asn)/glutamyl-tRNA(Gln) amidotransferase subunit A: Geoth_3588; aspartyl-tRNA(Asn)/glutamyl-tRNA(Gln) amidotransferase subunit B: Geoth_3587; aspartyl-tRNA(Asn)/glutamyl-tRNA(Gln) amidotransferase subunit C: Geoth_3589.
- Glycine => Glycyl-tRNA(Gly). ATP + Glycine + tRNA(Gly) <=> AMP + Diphosphate + Glycyl-tRNA(Gly) (R03654, EC 6.1.1.14). Catalysed by glycyl-tRNA synthetase: Geoth_3871.
- L-Histidine => L-Histidyl-tRNA(His). ATP + L-Histidine + tRNA(His) <=> AMP + Diphosphate + L-Histidyl-tRNA(His) (R03655, EC 6.1.1.21). Catalysed by histidyl-tRNA synthetase: Geoth_1064.
- L-Isoleucine => L-Isoleucyl-tRNA(Ile). ATP + L-Isoleucine + tRNA(Ile) <=> AMP + Diphosphate + L-Isoleucyl-tRNA(Ile) (R03656, EC 6.1.1.5). Catalysed by isoleucyl-tRNA synthetase: Geoth_2779.
- L-Leucine => L-Leucyl-tRNA. ATP + L-Leucine + tRNA(Leu) <=> AMP + Diphosphate + L-Leucyl-tRNA (R03657, EC 6.1.1.4). Catalysed by leucyl-tRNA synthetase: Geoth_0822.
- L-Lysine => L-Lysyl-tRNA. ATP + L-Lysine + tRNA(Lys) <=> AMP + Diphosphate + L-Lysyl-tRNA (R03658, EC 6.1.1.6). Catalysed by lysyl-tRNA synthetase, class II: Geoth_0097.
- L-Methionine => L-Methionyl-tRNA. ATP + L-Methionine + tRNA(Met) <=> AMP + Diphosphate + L-Methionyl-tRNA (R03659, EC 6.1.1.10). Catalysed by methionyl-tRNA synthetase: Geoth_0053.
- L-Methionyl-tRNA + 10-Formyltetrahydrofolate <=> Tetrahydrofolate + N-Formylmethionyl-tRNA (R03940, EC 2.1.2.9). Catalysed by methionyl-tRNA formyltransferase: Geoth_0377, Geoth_2748.
- L-Phenylalanine => L-Phenylalanyl-tRNA(Phe). ATP + L-Phenylalanine + tRNA(Phe) <=> AMP + Diphosphate + L-Phenylalanyl-tRNA(Phe) (R03660, EC 6.1.1.20). Catalysed by phenylalanyl-tRNA synthetase alpha chain: Geoth_0929; phenylalanyl-tRNA synthetase beta chain: Geoth_0930.
- L-Proline => L-Prolyl-tRNA(Pro). ATP + L-Proline + tRNA(Pro) <=> AMP + Diphosphate + L-Prolyl-tRNA(Pro) (R03661, EC 6.1.1.15). Catalysed by prolyl-tRNA synthetase: Geoth_2663.
- L-Serine => L-Seryl-tRNA(Ser). ATP + L-Serine + tRNA(Ser) <=> AMP + Diphosphate + L-Seryl-tRNA(Ser) (R03662, EC 6.1.1.11). Catalysed by seryl-tRNA synthetase: Geoth_0034.
- L-Threonine => L-Threonyl-tRNA(Thr). ATP + L-Threonine + tRNA(Thr) <=> AMP + Diphosphate + L-Threonyl-tRNA(Thr) (R03663, EC 6.1.1.3). Catalysed by threonyl-tRNA synthetase: Geoth_0917.
- L-Tryptophan => L-Tryptophanyl-tRNA(Trp). ATP + L-Tryptophan + tRNA(Trp) <=> AMP + Diphosphate + L-Tryptophanyl-tRNA(Trp) (R03664, EC 6.1.1.2). Catalysed by tryptophanyl-tRNA synthetase: Geoth_3056.
- L-Valine => L-Valyl-tRNA(Val). ATP + L-Valine + tRNA(Val) <=> AMP + Diphosphate + L-Valyl-tRNA(Val) (R03665, EC 6.1.1.9). Catalysed by valyl-tRNA synthetase: Geoth_1002.
- L-Aspartate => L-Aspartyl-tRNA(Asp). tRNA(Asp) + L-Aspartate + ATP <=> L-Aspartyl-tRNA(Asp) + Diphosphate + AMP (R05577, EC 6.1.1.12). Catalysed by aspartyl-tRNA synthetase: Geoth_1065.
- L-Glutamate => L-Glutamyl-tRNA(Glu). tRNA(Glu) + L-Glutamate + ATP <=> L-Glutamyl-tRNA(Glu) + Diphosphate + AMP (R05578, EC 6.1.1.24). Catalysed by nondiscriminating glutamyl-tRNA synthetase: Geoth_0107.
- L-Serine => L-Seryl-tRNA(Sec). ATP + L-Serine + tRNA(Sec) <=> AMP + Diphosphate + L-Seryl-tRNA(Sec) (R08218, EC 6.1.1.11). Catalysed by seryl-tRNA synthetase: Geoth_0034.

## Other genes on the map
- Geoth_R0003: tRNA-Ala [K14218]
- Geoth_R0010: tRNA-Ala [K14218]
- Geoth_R0025: tRNA-Ala [K14218]
- Geoth_R0041: tRNA-Ala [K14218]
- Geoth_R0044: tRNA-Ala [K14218]
- Geoth_R0076: tRNA-Ala [K14218]
- Geoth_R0093: tRNA-Ala [K14218]
- Geoth_R0023: tRNA-Arg [K14219]
- Geoth_R0042: tRNA-Arg [K14219]
- Geoth_R0062: tRNA-Arg [K14219]
- Geoth_R0066: tRNA-Arg [K14219]
- Geoth_R0072: tRNA-Arg [K14219]
- Geoth_R0095: tRNA-Arg [K14219]
- Geoth_R0114: tRNA-Arg [K14219]
- Geoth_R0032: tRNA-Asn [K14220]
- Geoth_R0047: tRNA-Asn [K14220]
- Geoth_R0082: tRNA-Asn [K14220]
- Geoth_R0122: tRNA-Asn [K14220]
- Geoth_R0052: tRNA-Asp [K14221]
- Geoth_R0088: tRNA-Asp [K14221]
- Geoth_R0107: tRNA-Asp [K14221]
- Geoth_R0119: tRNA-Asp [K14221]
- Geoth_R0060: tRNA-Cys [K14222]
- Geoth_R0069: tRNA-Cys [K14222]
- Geoth_R0038: tRNA-Gln [K14223]
- Geoth_R0058: tRNA-Gln [K14223]
- Geoth_R0067: tRNA-Gln [K14223]
- Geoth_R0118: tRNA-Gln [K14223]
- Geoth_R0014: tRNA-Glu [K14224]
- Geoth_R0034: tRNA-Glu [K14224]
- Geoth_R0049: tRNA-Glu [K14224]
- Geoth_R0080: tRNA-Glu [K14224]
- Geoth_R0120: tRNA-Glu [K14224]
- Geoth_R0021: tRNA-Gly [K14225]
- Geoth_R0040: tRNA-Gly [K14225]
- Geoth_R0059: tRNA-Gly [K14225]
- Geoth_R0068: tRNA-Gly [K14225]
- Geoth_R0070: tRNA-Gly [K14225]
- Geoth_R0079: tRNA-Gly [K14225]
- Geoth_R0084: tRNA-Gly [K14225]
- Geoth_R0097: tRNA-Gly [K14225]
- Geoth_R0112: tRNA-Gly [K14225]
- Geoth_R0057: tRNA-His [K14226]
- Geoth_R0085: tRNA-His [K14226]
- Geoth_R0002: tRNA-Ile [K14227]
- Geoth_R0009: tRNA-Ile [K14227]
- Geoth_R0071: tRNA-Ile [K14227]
- Geoth_R0083: tRNA-Ile [K14227]
- Geoth_R0020: tRNA-Leu [K14228]
- Geoth_R0022: tRNA-Leu [K14228]
- Geoth_R0061: tRNA-Leu [K14228]
- Geoth_R0096: tRNA-Leu [K14228]
- Geoth_R0098: tRNA-Leu [K14228]
- Geoth_R0115: tRNA-Leu [K14228]
- Geoth_R0116: tRNA-Leu [K14228]
- Geoth_R0019: tRNA-Lys [K14229]
- Geoth_R0039: tRNA-Lys [K14229]
- Geoth_R0099: tRNA-Lys [K14229]
- Geoth_R0117: tRNA-Lys [K14229]
- Geoth_R0013: tRNA-Met [K14230]
- Geoth_R0051: tRNA-Met [K14230]
- Geoth_R0089: tRNA-Met [K14230]
- Geoth_R0091: tRNA-Met [K14230]
- Geoth_R0092: tRNA-Met [K14230]
- Geoth_R0108: tRNA-Met [K14230]
- Geoth_R0053: tRNA-Phe [K14231]
- Geoth_R0087: tRNA-Phe [K14231]
- Geoth_R0024: tRNA-Pro [K14232]
- Geoth_R0075: tRNA-Pro [K14232]
- Geoth_R0094: tRNA-Pro [K14232]
- Geoth_R0113: tRNA-Pro [K14232]
- Geoth_R0006: tRNA-Ser [K14233]
- Geoth_R0048: tRNA-Ser [K14233]
- Geoth_R0077: tRNA-Ser [K14233]
- Geoth_R0081: tRNA-Ser [K14233]
- Geoth_R0090: tRNA-Ser [K14233]
- Geoth_R0121: tRNA-Ser [K14233]
- Geoth_R0033: tRNA-Thr [K14234]
- Geoth_R0036: tRNA-Thr [K14234]
- Geoth_R0054: tRNA-Thr [K14234]
- Geoth_R0086: tRNA-Thr [K14234]
- Geoth_R0100: tRNA-Thr [K14234]
- Geoth_R0056: tRNA-Trp [K14235]
- Geoth_R0037: tRNA-Tyr [K14236]
- Geoth_R0055: tRNA-Tyr [K14236]
- Geoth_R0018: tRNA-Val [K14237]
- Geoth_R0035: tRNA-Val [K14237]
- Geoth_R0050: tRNA-Val [K14237]
- Geoth_R0078: tRNA-Val [K14237]
- Geoth_R0101: tRNA-Val [K14237]
